L-serine biosynthesis in Caldimicrobium thiodismutans

Class: Amino-acid biosynthesis. Proteins placed by automatic annotation (unreviewed entries).

Sub-pathway: L-serine from 3-phospho-D-glycerate
Step 1 of 3: phosphoglycerate dehydrogenase (EC 1.1.1.95); 2-oxoglutarate reductase (EC 1.1.1.399). Genes: THC_0800 (A0A0U5AGS9)
  (2R)-3-phosphoglycerate + NAD(+) = 3-phosphooxypyruvate + NADH + H(+) [RHEA:12641]
  (R)-2-hydroxyglutarate + NAD(+) = 2-oxoglutarate + NADH + H(+) [RHEA:49612]
